Butanoate metabolism - Corynebacterium falsenii
KEGG pathway cfn00650
Organism: Corynebacterium falsenii (Prokaryotes > Bacteria > Actinomycetota > Corynebacterium)
Projected from a reference pathway through KEGG orthologs, so not all of it need apply to this organism.
Class: Metabolism > Carbohydrate metabolism

GABA (gamma-Aminobutyrate) shunt (module M00027, partly present)
1) L-Glutamate => 4-Aminobutanoate. Reaction R00261. No gene is listed for this step.
2) 4-Aminobutanoate <=> Succinate semialdehyde. 4-Aminobutanoate + 2-Oxoglutarate <=> Succinate semialdehyde + L-Glutamate (R01648, EC 2.6.1.19). Catalysed by 4-aminobutyrate aminotransferase / (S)-3-amino-2-methylpropionate transaminase / 5-aminovalerate transaminase: CFAL_06935, CFAL_10680.
3) Succinate semialdehyde => Succinate. Succinate semialdehyde + NAD+ + H2O <=> Succinate + NADH + H+ (R00713, EC 1.2.1.16). Catalysed by succinate-semialdehyde dehydrogenase / glutarate-semialdehyde dehydrogenase: CFAL_01525, CFAL_02715, gabD2 (CFAL_08195). Alternatively: Succinate semialdehyde + NADP+ + H2O <=> Succinate + NADPH + H+ (R00714, EC 1.2.1.16, 1.2.1.79). Catalysed by succinate-semialdehyde dehydrogenase / glutarate-semialdehyde dehydrogenase: CFAL_01525, CFAL_02715, gabD2.

Further reactions
Acetyl-CoA <=> Acetoacetyl-CoA. 2 Acetyl-CoA <=> CoA + Acetoacetyl-CoA (R00238, EC 2.3.1.9). Catalysed by acetyl-CoA C-acetyltransferase: CFAL_00990, CFAL_04750, CFAL_08665.
Acetoacetate <=> Acetoacetyl-CoA. Succinyl-CoA + Acetoacetate <=> Succinate + Acetoacetyl-CoA (R00410, EC 2.8.3.5). Catalysed by 3-oxoacid CoA-transferase subunit A: CFAL_00305; 3-oxoacid CoA-transferase subunit B: CFAL_00310.
Succinate <=> Fumarate. Quinone + Succinate <=> Hydroquinone + Fumarate (R02164, EC 1.3.5.1). Catalysed by succinate dehydrogenase flavoprotein subunit: sdhA (CFAL_10815); succinate dehydrogenase iron-sulfur subunit: CFAL_10810; succinate dehydrogenase cytochrome b subunit: CFAL_10820.
Pyruvate => (S)-2-Acetolactate. (S)-2-Acetolactate + CO2 <=> 2 Pyruvate (R00226, EC 2.2.1.6). Catalysed by acetolactate synthase I/II/III large subunit: CFAL_03415, CFAL_07030; acetolactate synthase I/III small subunit: CFAL_07025.
(S)-2-Acetolactate => (R)-Acetoin. (S)-2-Acetolactate <=> (R)-Acetoin + CO2 (R02948, EC 4.1.1.5). Catalysed by acetolactate decarboxylase: CFAL_00975.
Crotonoyl-CoA <=> (S)-3-Hydroxybutanoyl-CoA. (S)-3-Hydroxybutanoyl-CoA <=> Crotonoyl-CoA + H2O (R03026, EC 4.2.1.17). Catalysed by enoyl-CoA hydratase: CFAL_02385; 3-hydroxyacyl-CoA dehydrogenase / enoyl-CoA hydratase / 3-hydroxybutyryl-CoA epimerase: CFAL_00985.
(S)-3-Hydroxybutanoyl-CoA <=> Acetoacetyl-CoA. (S)-3-Hydroxybutanoyl-CoA + NAD+ <=> Acetoacetyl-CoA + NADH + H+ (R01975, EC 1.1.1.35). Catalysed by 3-hydroxyacyl-CoA dehydrogenase / enoyl-CoA hydratase / 3-hydroxybutyryl-CoA epimerase: CFAL_00985.
(S)-3-Hydroxybutanoyl-CoA <=> Acetoacetyl-CoA. (S)-3-Hydroxybutanoyl-CoA + NADP+ <=> Acetoacetyl-CoA + NADPH + H+ (R01976, EC 1.1.1.157). Catalysed by 3-hydroxybutyryl-CoA dehydrogenase: CFAL_02100, CFAL_03425, CFAL_10730.
(S)-3-Hydroxybutanoyl-CoA <=> (R)-3-Hydroxybutanoyl-CoA (R03276, EC 5.1.2.3). Catalysed by 3-hydroxyacyl-CoA dehydrogenase / enoyl-CoA hydratase / 3-hydroxybutyryl-CoA epimerase: CFAL_00985.
Succinyl-CoA <=> Succinate. Succinyl-CoA + Acetate <=> Acetyl-CoA + Succinate (R10343, EC 2.8.3.18). Catalysed by succinyl-CoA:acetate CoA-transferase: CFAL_02325.

Compounds on the reference map, across all species
Pyruvate; Acetyl-CoA; L-Glutamate; 2-Oxoglutarate; Succinate; Succinyl-CoA; Fumarate; Methanol; Butanoyl-CoA; Acetoacetate; Acetone; Succinate semialdehyde; Butanoic acid; Acetoacetyl-CoA; 4-Aminobutanoate; (S)-3-Hydroxy-3-methylglutaryl-CoA; (R)-Malate; Diacetyl; (R)-Acetoin; Crotonoyl-CoA; 4-Hydroxybutanoic acid; (R)-3-Hydroxybutanoate; (S)-3-Hydroxybutanoyl-CoA; Maleic acid; Butanal; (S)-Acetoin; Propan-2-ol; Vinylacetyl-CoA; Glutaconyl-1-CoA; Butanoylphosphate; 2-Hydroxyglutarate; (R,R)-Butane-2,3-diol; (S,S)-Butane-2,3-diol; 2-Hydroxyglutaryl-CoA; (R)-3-Hydroxybutanoyl-CoA; (R)-3-((R)-3-Hydroxybutanoyloxy)butanoate; (S)-2-Acetolactate; 1-Butanol; Poly-beta-hydroxybutyrate; 3-Butynoate; 3-Butyn-1-al; 3-Butyn-1-ol; 4-Hydroxybutyryl-CoA; Methyl acetate; meso-2,3-Butanediol; Propane; Butane

Related pathways
Glycolysis / Gluconeogenesis; Citrate cycle (TCA cycle); Alanine, aspartate and glutamate metabolism; Arginine and proline metabolism; Pyruvate metabolism; Vitamin B6 metabolism
